Pathway: Pinene, camphor and geraniol degradation - Paracoccus mutanolyticus
KEGG pathway pmut00907
Organism: Paracoccus mutanolyticus (Prokaryotes > Bacteria > Alphaproteobacteria > Paracoccus)
Derived from the reference map by orthology, which does not show that the pathway is active here.
Only part of this genome's gene assignments is listed here.
Class: Metabolism > Metabolism of terpenoids and polyketides

Reactions
  (2E)-5-Methylhexa-2,4-dienoyl-CoA => 3-Hydroxy-5-methylhex-4-enoyl-CoA. (2E)-5-Methylhexa-2,4-dienoyl-CoA + H2O <=> 3-Hydroxy-5-methylhex-4-enoyl-CoA (R08093, EC 4.2.1.17). Catalysed by 3-hydroxyacyl-CoA dehydrogenase / enoyl-CoA hydratase / 3-hydroxybutyryl-CoA epimerase: DPM13_02815.
  3-Hydroxy-5-methylhex-4-enoyl-CoA => 5-Methyl-3-oxo-4-hexenoyl-CoA. 3-Hydroxy-5-methylhex-4-enoyl-CoA + NAD+ <=> 5-Methyl-3-oxo-4-hexenoyl-CoA + NADH + H+ (R08094, EC 1.1.1.35). Catalysed by 3-hydroxyacyl-CoA dehydrogenase / enoyl-CoA hydratase / 3-hydroxybutyryl-CoA epimerase: DPM13_02815.
  cis-2-Methyl-5-isopropylhexa-2,5-dienoyl-CoA => 3-Hydroxy-2,6-dimethyl-5-methylene-heptanoyl-CoA. cis-2-Methyl-5-isopropylhexa-2,5-dienoyl-CoA + H2O <=> 3-Hydroxy-2,6-dimethyl-5-methylene-heptanoyl-CoA (R06411, EC 4.2.1.17). Catalysed by 3-hydroxyacyl-CoA dehydrogenase / enoyl-CoA hydratase / 3-hydroxybutyryl-CoA epimerase: DPM13_02815.
  trans-2-Methyl-5-isopropylhexa-2,5-dienoyl-CoA => 3-Hydroxy-2,6-dimethyl-5-methylene-heptanoyl-CoA. trans-2-Methyl-5-isopropylhexa-2,5-dienoyl-CoA + H2O <=> 3-Hydroxy-2,6-dimethyl-5-methylene-heptanoyl-CoA (R06412, EC 4.2.1.17). Catalysed by 3-hydroxyacyl-CoA dehydrogenase / enoyl-CoA hydratase / 3-hydroxybutyryl-CoA epimerase: DPM13_02815.
